Organism: Lotus japonicus
Source: MapMan bin assignment (MapMan store resource 543)

Genes assigned to this bin (7):
lotjagi6g1v0075400, lotjagi1g1v0077800, lotjagi1g1v0120200, lotjagi6g1v0075500, lotjagi1g1v0077600, lotjagi1g1v0077700, lotjagi1g1v0120100

MapMan bin: Multi-process regulation > phosphatidylinositol and inositol phosphate system > degradation > phosphatidylinositol phospholipase C (PI-PLC)
Identifier: 27.6.2.7
Parent bin: Multi-process regulation > phosphatidylinositol and inositol phosphate system > degradation
